Molybdopterin biosynthesis in Petrotoga miotherma DSM 10691

Class: Cofactor biosynthesis. Proteins placed by automatic annotation (unreviewed entries).

Member: molybdopterin molybdotransferase (EC 2.10.1.1). Genes: X928_09500 (A0A2K1P3X1), X928_03995 (A0A2K1PDZ4)
  adenylyl-molybdopterin + molybdate = Mo-molybdopterin + AMP + H(+) [RHEA:35047]
Member: GTP 3',8-cyclase (EC 4.1.99.22). Genes: moaA (X928_03990, A0A2K1PDZ6)
  GTP + AH2 + S-adenosyl-L-methionine = (8S)-3',8-cyclo-7,8-dihydroguanosine 5'-triphosphate + 5'-deoxyadenosine + L-methionine + A + H(+) [RHEA:49576]
Member: cyclic pyranopterin monophosphate synthase (EC 4.6.1.17). Genes: moaC (X928_03985, A0A2K1PE05)
  (8S)-3',8-cyclo-7,8-dihydroguanosine 5'-triphosphate = cyclic pyranopterin phosphate + diphosphate [RHEA:49580]
Other members. Genes: X928_03975 (A0A2K1PEC8)
